AGORA2 Collinsella aerofaciens ERR2230112: Cell wall biosynthesis
Organism: Collinsella aerofaciens ERR2230112
37 reactions and 21 genes.

1. CDP-glycerol polyglycerophosphate glycerophosphotransferase
   N-Acetyl-beta-D-mannosaminyl-1,4-N-acetyl-D- glucosaminyldiphosphoundecaprenol + 45 CDPglycerol <=> 45 CMP + 45 proton + Prenol-45n teichoic acid  (cytosol)
   MetaNetX MNXR28650

2. D-alanine-polyphosphoribitol ligase
   45 D-alanine + 45 ATP + Prenol-45n teichoic acid => 45 AMP + 45 Water + 45 Diphosphate + Prenol-45n teichoic acid-alanine substituted  (cytosol)
   MetaNetX MNXR28649

3. Teichoic acid D-alanine substituted export
   Peptidoglycan polymer (n-1 subunits) + Prenol-45n teichoic acid-alanine substituted <=> glycerol teichoic acid (n=45), linked, D-ala substituted + Undecaprenyl phosphate  (cytosol)
   Genes: unknown gene and (ERR2230112.contigs.RAST.CDS.1659 or ERR2230112.contigs.RAST.CDS.488)
   MetaNetX MNXR28654

4. UDP-N-acetylglucosamine:undecaprenylphosphate N-acetylglucosamine -1-phosphate transferase, EC 2.7.8.33
   UDP-N-acetyl-alpha-D-glucosamine(2-) + Undecaprenyl phosphate => UMP + Undecaprenyl diphospho N-acetyl-glucosamine  (cytosol)
   Genes: ERR2230112.contigs.RAST.CDS.1538
   MetaNetX MNXR81467

5. Minor teichoic acid synthesis (n=30)
   Water + 30 UDP-N-acetyl-D-galactosamine(2-) + 30 UDPglucose <=> minor teichoic acid (acetylgalactosamine glucose phosphate, n=30) + 30 UDP + 30 UMP  (cytosol)
   Genes: ERR2230112.contigs.RAST.CDS.1631
   MetaNetX MNXR84311

6. phospho-N-acetylmuramoyl-pentapeptide-transferase (gamma-glutamate), EC 2.7.8.13
   UDP-N-acetylmuramoyl-L-alanyl-gamma-D-glutamyl-L-lysyl-D-alanyl-D-alanine + Undecaprenyl phosphate => Undecaprenyl-diphospho-N-acetylmuramoyl-L-alanyl-gamma-D-glutamyl-L-lysyl-D-alanyl-D-alanine + UMP  (cytosol)
   Genes: ERR2230112.contigs.RAST.CDS.1811
   MetaNetX MNXR55822

7. UDP-N-acetylglucosamine-N-acetylmuramyl-(pentapeptide)pyrophosphoryl-undecaprenol N-acetylglucosamine transferase, EC 2.4.1.227
   Undecaprenyl-diphospho-N-acetylmuramoyl-L-alanyl-gamma-D-glutamyl-L-lysyl-D-alanyl-D-alanine + UDP-N-acetyl-alpha-D-glucosamine(2-) => proton + Undecaprenyl-diphospho-N-acetylmuramoyl-(N-acetylglucosamine)-L-alanyl-gamma-D-glutamyl-L-lysyl-D-alanyl-D-alanine + UDP  (cytosol)
   Genes: ERR2230112.contigs.RAST.CDS.1814
   MetaNetX MNXR55984

8. glutamine synthetase (uaaGgla), EC 6.3.1.2
   ATP + Ammonium + Undecaprenyl-diphospho-N-acetylmuramoyl-(N-acetylglucosamine)-L-alanyl-gamma-D-glutamyl-L-lysyl-D-alanyl-D-alanine => ADP + proton + hydrogenphosphate + Undecaprenyl-diphospho-N-acetylmuramoyl-(N-acetylglucosamine)-L-alanyl-D-isoglutaminyl-L-lysyl-D-alanyl-D-alanine  (cytosol)
   Genes: ERR2230112.contigs.RAST.CDS.530
   MetaNetX MNXR83020

9. phospho-N-acetylmuramoyl-pentapeptide-transferase (meso-2,6-diaminopimelate), EC 2.7.8.13
   Undecaprenyl phosphate + UDP-N-acetylmuramoyl-L-alanyl-D-glutamyl-meso-2,6-diaminopimeloyl-D-alanyl-D-alanine => Undecaprenyl-diphospho-N-acetylmuramoyl-L-alanyl-D-glutamyl-meso-2,6-diaminopimeloyl-D-alanyl-D-alanine + UMP  (cytosol)
   Genes: ERR2230112.contigs.RAST.CDS.1811
   MetaNetX MNXR4101

10. UDP-N-acetylglucosamine-N-acetylmuramyl-(pentapeptide)pyrophosphoryl-undecaprenol N-acetylglucosamine transferase, EC 2.4.1.227
   UDP-N-acetyl-alpha-D-glucosamine(2-) + Undecaprenyl-diphospho-N-acetylmuramoyl-L-alanyl-D-glutamyl-meso-2,6-diaminopimeloyl-D-alanyl-D-alanine => proton + Undecaprenyl-diphospho-N-acetylmuramoyl-(N-acetylglucosamine)-L-ala-D-glu-meso-2,6-diaminopimeloyl-D-ala-D-ala + UDP  (cytosol)
   Genes: ERR2230112.contigs.RAST.CDS.1814
   MetaNetX MNXR55985

11. glutamine synthetase (uaagmda), EC 6.3.1.2
   ATP + Ammonium + Undecaprenyl-diphospho-N-acetylmuramoyl-(N-acetylglucosamine)-L-ala-D-glu-meso-2,6-diaminopimeloyl-D-ala-D-ala => ADP + proton + hydrogenphosphate + Undecaprenyl-diphospho-N-acetylmuramoyl-(N-acetylglucosamine)-L-alanyl-D-glutaminyl-meso-2,6-diaminopimeloyl-D-alanyl-D-alanine  (cytosol)
   Genes: ERR2230112.contigs.RAST.CDS.530
   MetaNetX MNXR83021

12. Peptidoglycan subunit synthesis
   Peptidoglycan polymer (n-1 subunits) + proton + Undecaprenyl-diphospho-N-acetylmuramoyl-(N-acetylglucosamine)-L-ala-D-glu-meso-2,6-diaminopimeloyl-D-ala-D-ala => Peptidoglycan polymer (n subunits) + Carbon dioxide + Undecaprenyl diphosphate  (cytosol)
   Genes: ERR2230112.contigs.RAST.CDS.1128
   MetaNetX MNXR67415

13. undecaprenyl-diphosphatase, EC 3.6.1.27
   Water + Undecaprenyl diphosphate => proton + hydrogenphosphate + Undecaprenyl phosphate  (cytosol)
   Genes: ERR2230112.contigs.RAST.CDS.395
   MetaNetX MNXR55989

14. Teichoic acid glucose substituted export
   Peptidoglycan polymer (n-1 subunits) + Prenol-45n teichoic acid-glucose substituted <=> glycerol teichoic acid (n=45), linked, glucose substituted + Undecaprenyl phosphate  (cytosol)
   Genes: (ERR2230112.contigs.RAST.CDS.488 or ERR2230112.contigs.RAST.CDS.1659) and unknown gene
   MetaNetX MNXR28653

15. Teichoic acid unsubstituted export
   Peptidoglycan polymer (n-1 subunits) + Prenol-45n teichoic acid <=> glycerol teichoic acid (n=45), linked, unsubstituted + Undecaprenyl phosphate  (cytosol)
   Genes: (ERR2230112.contigs.RAST.CDS.1659 or ERR2230112.contigs.RAST.CDS.488) and unknown gene
   MetaNetX MNXR28652

16. Polyglycerol-phosphate alpha-glucosyltransferase
   Prenol-45n teichoic acid + 45 UDPglucose <=> 45 proton + Prenol-45n teichoic acid-glucose substituted + 45 UDP  (cytosol)
   MetaNetX MNXR80491

17. glucosamine-1-phosphate N-acetyltransferase, EC 2.3.1.157
   Acetyl-CoA + D-Glucosamine 1-phosphate => N-Acetyl-D-glucosamine 1-phosphate + Coenzyme A + proton  (cytosol)
   Genes: ERR2230112.contigs.RAST.CDS.1097 and ERR2230112.contigs.RAST.CDS.1097
   MetaNetX MNXR2417

18. glutamine synthetase (uaaAgld), EC 6.3.1.2
   ATP + Ammonium + Undecaprenyl-diphospho-N-acetylmuramoyl-(N-acetylglucosamine)-L-alanyl-D-glutamyl-L-lysyl-D-alanyl-D-alanine => ADP + proton + hydrogenphosphate + Undecaprenyl-diphospho-N-acetylmuramoyl-(N-acetylglucosamine)-L-alanyl-D-glutaminyl-L-lysyl-D-alanyl-D-alanine  (cytosol)
   Genes: ERR2230112.contigs.RAST.CDS.530
   MetaNetX MNXR83019

19. Hexadecanoyl(palmitoyl)-glycerol-3-phosphate O-acyltransferase
   Glycerol 3-phosphate + fa6coa,Iso-C16:0 CoA Isohexadecanoyl-CoA <=> 1-hexadecanoyl-sn-glycerol 3-phosphate + Coenzyme A  (cytosol)
   Genes: ERR2230112.contigs.RAST.CDS.43 and ERR2230112.contigs.RAST.CDS.1789
   MetaNetX MNXR80496

20. phosphoglucosamine mutase, EC 5.4.2.10
   D-Glucosamine 1-phosphate <=> D-Glucosamine 6-phosphate  (cytosol)
   Genes: ERR2230112.contigs.RAST.CDS.1911 or ERR2230112.contigs.RAST.CDS.426 or ERR2230112.contigs.RAST.CDS.568
   MetaNetX MNXR4183

21. Stearoyl-glycerol-3-phosphate O-acyltransferase
   Glycerol 3-phosphate + Stearoyl-CoA (n-C18:0CoA) => 1-octadecanoyl-sn-glycerol 3-phosphate + Coenzyme A  (cytosol)
   Genes: ERR2230112.contigs.RAST.CDS.43 and ERR2230112.contigs.RAST.CDS.1789
   MetaNetX MNXR92341

22. Tetradecanoyl-CoA(myristoyl)-glycerol-3-phosphate O-acyltransferase
   Glycerol 3-phosphate + Tetradecanoyl-CoA (n-C14:0CoA) <=> 1-tetradecanoyl-sn-glycerol 3-phosphate + Coenzyme A  (cytosol)
   Genes: ERR2230112.contigs.RAST.CDS.43 and ERR2230112.contigs.RAST.CDS.1789
   MetaNetX MNXR28660

23. myristoyl-lipoteichoic acid synthesis (n=24), linked, N-acetylglucosamine substituted, EC 2.7.8.-
   Myristoyllipoteichoic acid (n=24), linked, unsubstituted + 24 UDP-N-acetyl-alpha-D-glucosamine(2-) <=> 24 proton + Myristoyllipoteichoic acid (n=24), linked, N-acetyl-D-glucosamine + 24 UDP  (cytosol)
   Genes: ERR2230112.contigs.RAST.CDS.1538
   MetaNetX MNXR67455

24. palmitoyl-lipoteichoic acid synthesis (n=24), linked, N-acetylglucosamine substituted, EC 2.7.8.-
   Palmitoyllipoteichoic acid (n=24), linked, unsubstituted + 24 UDP-N-acetyl-alpha-D-glucosamine(2-) <=> 24 proton + Palmitoyllipoteichoic acid (n=24), linked, N-acetyl-D-glucosamine + 24 UDP  (cytosol)
   Genes: ERR2230112.contigs.RAST.CDS.1538
   MetaNetX MNXR67454

25. stearoyl-lipoteichoic acid synthesis (n=24), linked, N-acetylglucosamine substituted, EC 2.7.8.-
   Stearoyllipoteichoic acid (n=24), linked, unsubstituted + 24 UDP-N-acetyl-alpha-D-glucosamine(2-) <=> 24 proton + Stearoyllipoteichoic acid (n=24), linked, N-acetyl-D-glucosamine + 24 UDP  (cytosol)
   Genes: ERR2230112.contigs.RAST.CDS.1538
   MetaNetX MNXR67456

26. anteisopentadecanoyl-lipoteichoic acid synthesis (n=24), linked, N-acetylglucosamine substituted, EC 2.7.8.-
   Anteisopentadecanoyllipoteichoic acid (n=24), linked, unsubstituted + 24 UDP-N-acetyl-alpha-D-glucosamine(2-) <=> Anteisopentadecanoyllipoteichoic acid (n=24), linked, N-acetyl-D-glucosamine + 24 proton + 24 UDP  (cytosol)
   Genes: ERR2230112.contigs.RAST.CDS.1538
   MetaNetX MNXR67461

27. anteisoheptadecanoyl-lipoteichoic acid synthesis (n=24), linked, N-acetylglucosamine substituted, EC 2.7.8.-
   Anteisoheptadecanoyllipoteichoic acid (n=24), linked, unsubstituted + 24 UDP-N-acetyl-alpha-D-glucosamine(2-) <=> Anteisoheptadecanoyllipoteichoic acid (n=24), linked, N-acetyl-D-glucosamine + 24 proton + 24 UDP  (cytosol)
   Genes: ERR2230112.contigs.RAST.CDS.1538
   MetaNetX MNXR67458

28. isotetradecanoyl-lipoteichoic acid synthesis (n=24), linked, N-acetylglucosamine substituted, EC 2.7.8.-
   Isotetradecanoyllipoteichoic acid (n=24), linked, unsubstituted + 24 UDP-N-acetyl-alpha-D-glucosamine(2-) <=> 24 proton + Isotetradecanoyllipoteichoic acid (n=24), linked, N-acetyl-D-glucosamine + 24 UDP  (cytosol)
   Genes: ERR2230112.contigs.RAST.CDS.1538
   MetaNetX MNXR67459

29. isopentadecanoyl-lipoteichoic acid synthesis (n=24), linked, N-acetylglucosamine substituted, EC 2.7.8.-
   Isopentadecanoyllipoteichoic acid (n=24), linked, unsubstituted + 24 UDP-N-acetyl-alpha-D-glucosamine(2-) <=> 24 proton + Isopentadecanoyllipoteichoic acid (n=24), linked, N-acetyl-D-glucosamine + 24 UDP  (cytosol)
   Genes: ERR2230112.contigs.RAST.CDS.1538
   MetaNetX MNXR67460

30. isohexadecanoyl-lipoteichoic acid synthesis (n=24), linked, N-acetylglucosamine substituted, EC 2.7.8.-
   Isohexadecanoyllipoteichoic acid (n=24), linked, unsubstituted + 24 UDP-N-acetyl-alpha-D-glucosamine(2-) <=> 24 proton + Isohexadecanoyllipoteichoic acid (n=24), linked, N-acetyl-D-glucosamine + 24 UDP  (cytosol)
   Genes: ERR2230112.contigs.RAST.CDS.1538
   MetaNetX MNXR67462

31. isoheptadecanoyl-lipoteichoic acid synthesis (n=24), linked, N-acetylglucosamine substituted, EC 2.7.8.-
   Isoheptadecanoyllipoteichoic acid (n=24), linked, unsubstituted + 24 UDP-N-acetyl-alpha-D-glucosamine(2-) <=> 24 proton + Isoheptadecanoyllipoteichoic acid (n=24), linked, N-acetyl-D-glucosamine + 24 UDP  (cytosol)
   Genes: ERR2230112.contigs.RAST.CDS.1538
   MetaNetX MNXR67457

32. UDP-N-acetylenolpyruvoylglucosamine reductase, EC 1.1.1.158
   proton + Nicotinamide adenine dinucleotide phosphate - reduced + UDP-N-acetyl-3-O-(1-carboxyvinyl)-D-glucosamine => Nicotinamide adenine dinucleotide phosphate + UDP-N-acetylmuramate  (cytosol)
   Genes: ERR2230112.contigs.RAST.CDS.1816 or ERR2230112.contigs.RAST.CDS.113
   MetaNetX MNXR55988

33. UDP-N-acetylmuramoyl-L-alanine synthetase, EC 6.3.2.8
   L-alanine + ATP + UDP-N-acetylmuramate => ADP + proton + hydrogenphosphate + UDP-N-acetylmuramoyl-L-alanine  (cytosol)
   Genes: ERR2230112.contigs.RAST.CDS.1815
   MetaNetX MNXR55986

34. UDP-N-acetylmuramoyl-L-alanyl-D-glutamate synthetase, EC 6.3.2.9
   ATP + D-Glutamate + UDP-N-acetylmuramoyl-L-alanine => ADP + proton + hydrogenphosphate + UDP-N-acetylmuramoyl-L-alanyl-D-glutamate  (cytosol)
   Genes: ERR2230112.contigs.RAST.CDS.1812
   MetaNetX MNXR5205

35. UDP-N-acetylmuramoyl-L-alanyl-D-glutamyl-meso-2,6-diaminopimelate synthetase, EC 6.3.2.13
   meso-2,6-Diaminoheptanedioate + ATP + UDP-N-acetylmuramoyl-L-alanyl-D-glutamate => ADP + proton + hydrogenphosphate + UDP-N-acetylmuramoyl-L-alanyl-D-gamma-glutamyl-meso-2,6-diaminopimelate  (cytosol)
   Genes: ERR2230112.contigs.RAST.CDS.1281
   MetaNetX MNXR5186

36. UDP-N-acetylmuramoyl-L-alanyl-D-glutamyl-meso-2,6-diaminopimeloyl-D-alanyl-D-alanine synthetase, EC 6.3.2.15
   D-Alanyl-D-alanine + ATP + UDP-N-acetylmuramoyl-L-alanyl-D-gamma-glutamyl-meso-2,6-diaminopimelate => ADP + proton + hydrogenphosphate + UDP-N-acetylmuramoyl-L-alanyl-D-glutamyl-meso-2,6-diaminopimeloyl-D-alanyl-D-alanine  (cytosol)
   MetaNetX MNXR5251

37. Undecaprenyl diphosphate synthase, EC 2.5.1.31
   Farnesyl diphosphate + 8 Isopentenyl diphosphate => 8 Diphosphate + Undecaprenyl diphosphate  (cytosol)
   Genes: ERR2230112.contigs.RAST.CDS.1710
   MetaNetX MNXR55990

Genes: ERR2230112.contigs.RAST.CDS.1538, ERR2230112.contigs.RAST.CDS.1097, ERR2230112.contigs.RAST.CDS.530, ERR2230112.contigs.RAST.CDS.43, ERR2230112.contigs.RAST.CDS.1789, ERR2230112.contigs.RAST.CDS.1811, ERR2230112.contigs.RAST.CDS.1128, ERR2230112.contigs.RAST.CDS.1911, ERR2230112.contigs.RAST.CDS.426, ERR2230112.contigs.RAST.CDS.568, ERR2230112.contigs.RAST.CDS.1631, ERR2230112.contigs.RAST.CDS.1659, ERR2230112.contigs.RAST.CDS.488, ERR2230112.contigs.RAST.CDS.1281, ERR2230112.contigs.RAST.CDS.1814, ERR2230112.contigs.RAST.CDS.1812, ERR2230112.contigs.RAST.CDS.1815, ERR2230112.contigs.RAST.CDS.1816, ERR2230112.contigs.RAST.CDS.113, ERR2230112.contigs.RAST.CDS.395, ERR2230112.contigs.RAST.CDS.1710